CDP-diacylglycerol biosynthesis in Streptomyces malaysiensis

Class: Phospholipid metabolism. Proteins placed by automatic annotation (unreviewed entries).

Sub-pathway: CDP-diacylglycerol from sn-glycerol 3-phosphate
Step 3 of 3: phosphatidate cytidylyltransferase (EC 2.7.7.41). Genes: SMF913_28054 (A0A2J7YXG6)
  a 1,2-diacyl-sn-glycero-3-phosphate + CTP + H(+) = a CDP-1,2-diacyl-sn-glycerol + diphosphate [RHEA:16229]
